Organism: Petrotoga halophila DSM 16923. Proteins placed by automatic annotation (unreviewed entries).

Sub-pathway: D-glyceraldehyde 3-phosphate and acetaldehyde from 2-deoxy-alpha-D-ribose 1-phosphate
Step 2 of 2: deoxyribose-phosphate aldolase (EC 4.1.2.4). Genes: deoC (AA81_00100, A0A2S5EKZ4)
  2-deoxy-D-ribose 5-phosphate = D-glyceraldehyde 3-phosphate + acetaldehyde [RHEA:12821]

Pathway: 2-deoxy-D-ribose 1-phosphate degradation (carbohydrate degradation) in Petrotoga halophila DSM 16923.
